Cofactor and Prosthetic Group Biosynthesis in Enterococcus sulfureus ATCC 49903
Subsystem of EMBL GEMs Enterococcus sulfureus ATCC 49903, a genome-scale metabolic model of Enterococcus sulfureus ATCC 49903. It holds 86 reactions and 65 genes.
The model file names no subsystems; reactions are grouped by the subsystem or pathway that their identifiers have in BiGG, VMH, KEGG or MetaCyc, so a group may be only a fragment of its pathway.

1. Acyl-carrier protein synthase (ACPS1), EC 2.7.8.7
   Apoprotein + CoA -> Acyl carrier protein + H+ + Adenosine 3',5'-bisphosphate  (cytosol)
   Genes: WP_016185147.1

2. 4-aminobenzoate synthase (ADCL), EC 4.1.3.38
   4-amino-4-deoxychorismate -> 4-Aminobenzoate + H+ + Pyruvate  (cytosol)
   Genes: WP_016185759.1

3. 5-amino-6-(5-phosphoribosylamino)uracil reductase (APRAUR), EC 1.1.1.193
   5-Amino-6-(5'-phosphoribosylamino)uracil + H+ + NADPH -> 5-Amino-6-(5'-phosphoribitylamino)uracil + NADP+  (cytosol)
   Genes: WP_016185432.1 or (WP_016185433.1 and WP_016185435.1)

4. Pyrimidine phosphatase (PMDPHT), EC 3.1.3.-
   5-Amino-6-(5'-phosphoribitylamino)uracil + H2O -> 4-(1-D-Ribitylamino)-5-aminouracil + Phosphate  (cytosol)
   Genes: WP_016185433.1 and WP_016185435.1

5. Riboflavin synthase (RBFSa), EC 2.5.1.78
   4-(1-D-Ribitylamino)-5-aminouracil + 3,4-dihydroxy-2-butanone 4-phosphate -> 6,7-Dimethyl-8-(1-D-ribityl)lumazine + 2 H2O + Phosphate  (cytosol)
   Genes: WP_016185433.1 or WP_016185435.1 or (WP_016185433.1 and WP_016185435.1)

6. Riboflavin synthase (RBFSb), EC 2.5.1.9
   2 6,7-Dimethyl-8-(1-D-ribityl)lumazine -> 4-(1-D-Ribitylamino)-5-aminouracil + Riboflavin  (cytosol)
   Genes: WP_016185435.1 or (WP_016185433.1 and WP_016185435.1)

7. Riboflavin kinase (RBFK), EC 2.7.1.26
   ATP + Riboflavin -> ADP + FMN + H+  (cytosol)
   Genes: WP_016184779.1 or WP_016185647.1

8. FMN adenylyltransferase (FMNAT), EC 2.7.7.2
   ATP + FMN + H+ -> FAD + Diphosphate  (cytosol)
   Genes: WP_016185647.1

9. FMN reductase (FMNRx), EC 1.5.1.42
   FMN + H+ + NADH -> Reduced FMN + NAD+  (cytosol)
   Genes: WP_016185159.1 or WP_016186165.1 or WP_016186472.1

10. FMN reductase (FMNRx2), EC 1.5.1.39
   FMN + H+ + NADPH -> Reduced FMN + NADP+  (cytosol)
   Genes: WP_016186165.1 or WP_016186472.1

11. Biotin synthase (BTS3r), EC 2.8.1.6
   Dethiobiotin + 2 Sulfur <-> Biotin + Hydrogen sulfide  (cytosol)

12. 3,4-Dihydroxy-2-butanone-4-phosphate synthase (DB4PS), EC 4.1.99.12
   D-Ribulose 5-phosphate -> 3,4-dihydroxy-2-butanone 4-phosphate + Formate + H+  (cytosol)
   Genes: WP_016185434.1

13. Dihydrofolate synthase (DHFS), EC 6.3.2.17
   ATP + Dihydropteroate + L-Glutamate -> ADP + 7,8-Dihydrofolate + H+ + Phosphate  (cytosol)
   Genes: WP_016185921.1

14. Dihydrofolate reductase (DHFR), EC 1.5.1.3
   7,8-Dihydrofolate + H+ + NADPH <-> NADP+ + 5,6,7,8-Tetrahydrofolate  (cytosol)
   Genes: WP_016185328.1 or WP_016186098.1

15. FAD reductase (FADRx), EC 1.5.1.45
   FAD + H+ + NADH -> FADH2 + NAD+  (cytosol)
   Genes: WP_016185095.1

16. Gamma-glutamylcysteine synthetase (GLUCYS), EC 6.3.2.2
   ATP + L-Cysteine + L-Glutamate -> ADP + Gamma-L-Glutamyl-L-cysteine + H+ + Phosphate  (cytosol)
   Genes: WP_016185950.1

17. Glutathione synthetase (GTHS), EC 6.3.2.3
   ATP + Gamma-L-Glutamyl-L-cysteine + Glycine -> ADP + Reduced glutathione + H+ + Phosphate  (cytosol)

18. Formaldehyde glutathione ligase (spontaneous) (FALGTHLs), EC 4.4.1.22
   Formaldehyde + Reduced glutathione <-> Hydroxymethylglutathione  (cytosol)
   Genes: none (spontaneous)

19. Formaldehyde dehydrogenase (FALDH2), EC 1.1.1, 1.1.1.284
   Hydroxymethylglutathione + NAD+ <-> S-Formylglutathione + H+ + NADH  (cytosol)
   Genes: WP_016186049.1

20. S-Formylglutathione hydralase (SFGTHi), EC 3.1.2.12
   S-Formylglutathione + H2O -> Formate + Reduced glutathione + H+  (cytosol)
   Genes: WP_016185222.1 or WP_016186048.1

21. Glutathione oxidoreductase (GTHOr), EC 1.8.1.7
   Oxidized glutathione + H+ + NADPH <-> 2 Reduced glutathione + NADP+  (cytosol)
   Genes: WP_016186141.1 or WP_016186308.1

22. Glutathione hydralase (periplasmic) (GTHRDHpp), EC 3.4.19, 3.4.19.13
   Reduced glutathione + H2O -> Cys-Gly + L-Glutamate  (periplasm)

23. GTP cyclohydrolase I (GTPCI), EC 3.5.4.16
   GTP + H2O -> 2-Amino-4-hydroxy-6-(erythro-1,2,3-trihydroxypropyl)dihydropteridine triphosphate + Formate + H+  (cytosol)

24. Dihydroneopterin triphosphate pyrophosphatase (DNTPPA), EC 3.6.1.67
   2-Amino-4-hydroxy-6-(erythro-1,2,3-trihydroxypropyl)dihydropteridine triphosphate + H2O -> Dihydroneopterin monophosphate + H+ + Diphosphate  (cytosol)
   Genes: WP_016185255.1 or WP_016186612.1

25. Dihydroneopterin monophosphate dephosphorylase (DNMPPA), EC 3.6.1.-
   Dihydroneopterin monophosphate + H2O -> Dihydroneopterin + Phosphate  (cytosol)
   Genes: WP_016185255.1

26. GTP diphosphokinase (GTPDPK), EC 2.7.6.5
   ATP + GTP -> AMP + Guanosine 3'-diphosphate 5'-triphosphate + H+  (cytosol)
   Genes: WP_016184678.1 or WP_016184948.1

27. Guanosine 3'-diphosphate 5'-triphosphate 3'-diphosphatase (GDPTPDP), EC 3.1.7.2
   Guanosine 3'-diphosphate 5'-triphosphate + H2O -> GTP + Diphosphate  (cytosol)

28. Hydroxyethylthiazole kinase (HETZK), EC 2.7.1.50
   4-Methyl-5-(2-hydroxyethyl)-thiazole + ATP -> 4-Methyl-5-(2-phosphoethyl)-thiazole + ADP + H+  (cytosol)
   Genes: WP_016185095.1

29. Thiamine-phosphate diphosphorylase (TMPPP), EC 2.5.1.3
   2-Methyl-4-amino-5-hydroxymethylpyrimidine diphosphate + 4-Methyl-5-(2-phosphoethyl)-thiazole + H+ -> Diphosphate + Thiamin monophosphate  (cytosol)
   Genes: WP_016185093.1 or WP_016185094.1

30. Thiamine-phosphate kinase (TMPK), EC 2.7.4.16
   ATP + Thiamin monophosphate -> ADP + Thiamine diphosphate  (cytosol)

31. Acidphosphatase (THMDP), EC 3.1.3.2
   2 H2O + Thiamine diphosphate -> H+ + 2 Phosphate + Thiamin  (cytosol)

32. Hydroxymethylpyrimidine kinase (ATP) (HMPK1), EC 2.7.1.49
   4-Amino-5-hydroxymethyl-2-methylpyrimidine + ATP -> 4-Amino-2-methyl-5-phosphomethylpyrimidine + ADP + H+  (cytosol)
   Genes: WP_016185094.1 or WP_016185906.1

33. Phosphomethylpyrimidine kinase (PMPK), EC 2.7.4.7
   4-Amino-2-methyl-5-phosphomethylpyrimidine + ATP -> 2-Methyl-4-amino-5-hydroxymethylpyrimidine diphosphate + ADP  (cytosol)
   Genes: WP_016185094.1 or WP_016185906.1 or WP_016186004.1

34. 2-Methyl-4-amino-5-hydroxymethylpyrimidine diphosphatase (2MAHMP)
   2-Methyl-4-amino-5-hydroxymethylpyrimidine diphosphate + H2O -> 4-Amino-2-methyl-5-phosphomethylpyrimidine + H+ + Phosphate  (cytosol)
   Genes: WP_016185808.1

35. Isochorismate synthase (ICHORS), EC 5.4.4.2
   Chorismate <-> Isochorismate  (cytosol)
   Genes: WP_016186059.1

36. Isopentenyl-diphosphate D-isomerase (IPDDI), EC 5.3.3.2
   Isopentenyl diphosphate <-> Dimethylallyl diphosphate  (cytosol)
   Genes: WP_016185132.1

37. Dimethylallyltranstransferase (DMATT), EC 2.5.1.1
   Dimethylallyl diphosphate + Isopentenyl diphosphate -> Geranyl diphosphate + Diphosphate  (cytosol)
   Genes: WP_016184585.1

38. Geranyltranstransferase (GRTT), EC 2.5.1.10
   Geranyl diphosphate + Isopentenyl diphosphate -> Farnesyl diphosphate + Diphosphate  (cytosol)
   Genes: WP_016184585.1 or WP_016186406.1

39. Octaprenyl pyrophosphate synthase (OCTDPS), EC 2.5.1.90
   Farnesyl diphosphate + 5 Isopentenyl diphosphate -> All-trans-Octaprenyl diphosphate + 5 Diphosphate  (cytosol)

40. 1,4-dihydroxy-2-naphthoate octaprenyltransferase (DHNAOT4), EC 2.5.1.74
   1,4-Dihydroxy-2-naphthoate + H+ + All-trans-Octaprenyl diphosphate -> 2-Demethylmenaquinol 8 + CO2 + Diphosphate  (cytosol)

41. S-adenosylmethione:2-demthylmenaquinole methyltransferase (menaquinone 8) (AMMQLT8), EC 2.1.1.163
   2-Demethylmenaquinol 8 + S-Adenosyl-L-methionine -> S-Adenosyl-L-homocysteine + H+ + Menaquinol 8  (cytosol)

42. Lipoyl(octanoyl) transferase (LIPOCT)
   H+ + Octanoyl-ACP (n-C8:0ACP) -> Acyl carrier protein + Octanoate (protein bound)  (cytosol)

43. Lipoate synthase (LIPOS)
   [4Fe-4S] iron-sulfur cluster + 2 S-Adenosyl-L-methionine + H+ + NAD+ + Octanoate (protein bound) -> [2Fe-2S] iron-sulfur cluster + 2 5'-Deoxyadenosine + 2 Fe2+ + Lipoate (protein bound) + 2 L-Methionine + NADH  (cytosol)

44. Biotin synthase (BTS5)
   [2Fe-2S] iron-sulfur cluster + S-Adenosyl-L-methionine + Dethiobiotin -> [2Fe-1S] desulfurated iron-sulfur cluster + Biotin + 5'-Deoxyadenosine + H+ + L-Methionine  (cytosol)

45. ISC [2Fe-2S] regeneration (I2FE2SR)
   [2Fe-1S] desulfurated iron-sulfur cluster + IscS with bound sulfur + IscU scaffold protein -> 4 H+ + IscS sulfur acceptor protein + IscU with bound [2Fe-2S] cluster  (cytosol)
   Genes: (WP_016184871.1 and WP_016184916.1) or (WP_016184871.1 and WP_016185926.1)

46. ISC Cysteine desulfuration (ICYSDS)
   L-Cysteine + IscS sulfur acceptor protein -> L-Alanine + IscS with bound sulfur  (cytosol)
   Genes: WP_016184916.1 or WP_016185926.1

47. Alanine transaminase (ALATA_L2)
   L-Alanine + Pyridoxal 5'-phosphate -> Pyridoxamine 5'-phosphate + Pyruvate  (cytosol)
   Genes: WP_016185176.1

48. Hypothetical enyme (HYPOE), EC 3.1.3.74
   H2O + Pyridoxamine 5'-phosphate -> Phosphate + Pyridoxamine  (cytosol)
   Genes: WP_016186503.1

49. Pyridoxamine 5'-phosphate oxidase (PYAM5PO), EC 1.4.3.5
   H2O + O2 + Pyridoxamine 5'-phosphate -> Hydrogen peroxide + Ammonium + Pyridoxal 5'-phosphate  (cytosol)

50. D-alanine transaminase (ALATA_D2)
   D-Alanine + Pyridoxal 5'-phosphate -> Pyridoxamine 5'-phosphate + Pyruvate  (cytosol)
   Genes: WP_016185176.1

51. Pyridoxal 5-phosphate phosphatase (PYDXPP), EC 3.1.3.74
   H2O + Pyridoxal 5'-phosphate -> Phosphate + Pyridoxal  (cytosol)
   Genes: WP_016184527.1 or WP_016185808.1 or WP_016185941.1 or WP_016186503.1

52. Pyridoxal kinase (PYDXK), EC 2.7.1.35
   ATP + Pyridoxal -> ADP + H+ + Pyridoxal 5'-phosphate  (cytosol)

53. ISC [2Fe-2S] Synthesis II (I2FE2SS2)
   FADH2 + 2 Fe2+ + 2 IscS with bound sulfur + IscU with bound [2Fe-2S] cluster -> FAD + 6 H+ + 2 IscS sulfur acceptor protein + IscU with two bound [2Fe-2S] clusters  (cytosol)

54. ISC [4Fe-4S] Reduction (I4FE4SR)
   FADH2 + 2 H+ + IscU with two bound [2Fe-2S] clusters -> FAD + IscU with bound [4Fe-4S] cluster  (cytosol)
   Genes: WP_016184871.1

55. ISC [4Fe-4S] Transfer (I4FE4ST)
   4 H+ + IscU with bound [4Fe-4S] cluster -> [4Fe-4S] iron-sulfur cluster + IscU scaffold protein  (cytosol)

56. 5'-deoxyadenosine nuclosidase (5DOAN)
   5'-Deoxyadenosine + H2O -> 5'-deoxyribose + Adenine  (cytosol)
   Genes: WP_016184920.1

57. Ferrochelatase (FCLT), EC 4.99.1.1
   Fe2+ + Protoporphyrin -> 2 H+ + Protoheme  (cytosol)
   Genes: WP_016184988.1

58. NAD diphosphatase (NADDP), EC 3.6.1.9
   H2O + NAD+ -> AMP + 2 H+ + NMN  (cytosol)
   Genes: WP_016185599.1

59. Nicotinamide-nucleotide adenylyltransferase (NMNAT), EC 2.7.7.18
   ATP + H+ + NMN -> NAD+ + Diphosphate  (cytosol)
   Genes: WP_016185669.1

60. NAD kinase (NADK), EC 2.7.1.23
   ATP + NAD+ -> ADP + H+ + NADP+  (cytosol)
   Genes: WP_016184677.1

61. NADP phosphatase (NADPPPS), EC 3.1.3.-
   H2O + NADP+ -> NAD+ + Phosphate  (cytosol)

62. NAD synthase (nh3) (NADS1), EC 6.3.1.5
   ATP + Deamino-NAD+ + Ammonium -> AMP + H+ + NAD+ + Diphosphate  (cytosol)
   Genes: WP_016185884.1

63. Nicotinamidase (NNAM), EC 3.5.1.19
   H2O + Nicotinamide -> Nicotinate + Ammonium  (cytosol)
   Genes: WP_016185590.1 or WP_016186065.1

64. Octanoate non-lipoylated apo domain ligase (OCTNLL)
   ATP + H+ + Octanoate (n-C8:0) -> AMP + Octanoate (protein bound) + Diphosphate  (cytosol)
   Genes: WP_016184627.1

65. Pantothenate kinase (PNTK), EC 2.7.1.33
   ATP + (R)-Pantothenate -> D-4'-Phosphopantothenate + ADP + H+  (cytosol)
   Genes: WP_016186026.1

66. Phosphopantothenate-cysteine ligase (PPNCL2), EC 6.3.2.5
   D-4'-Phosphopantothenate + CTP + L-Cysteine -> N-((R)-4-Phosphopantothenoyl)-L-cysteine + CMP + H+ + Diphosphate  (cytosol)
   Genes: WP_016185869.1 or WP_016185870.1

67. Phosphopantothenoylcysteine decarboxylase (PPCDC), EC 4.1.1.36
   N-((R)-4-Phosphopantothenoyl)-L-cysteine + H+ -> CO2 + Pantetheine 4'-phosphate  (cytosol)
   Genes: WP_016185869.1 or WP_016185870.1

68. Pantetheine-phosphate adenylyltransferase (PTPATi), EC 2.7.7.3
   ATP + H+ + Pantetheine 4'-phosphate -> Dephospho-CoA + Diphosphate  (cytosol)
   Genes: WP_016185405.1

69. Dephospho-CoA kinase (DPCOAK), EC 2.7.1.24
   ATP + Dephospho-CoA -> ADP + CoA + H+  (cytosol)
   Genes: WP_016185510.1

70. O-succinylbenzoate-CoA synthase (SUCBZS), EC 4.2.1.113
   2-Succinyl-6-hydroxy-2,4-cyclohexadiene-1-carboxylate -> H2O + O-Succinylbenzoate  (cytosol)
   Genes: WP_016186056.1

71. O-succinylbenzoate-CoA ligase (SUCBZL), EC 6.2.1.26
   ATP + CoA + O-Succinylbenzoate -> AMP + Diphosphate + O-Succinylbenzoyl-CoA  (cytosol)
   Genes: WP_016186060.1

72. Naphthoate synthase (NPHS), EC 4.1.3.36
   O-Succinylbenzoyl-CoA -> CoA + 1,4-Dihydroxy-2-naphthoate  (cytosol)
   Genes: WP_016186061.1

73. 4-Hydroxy-L-threonine kinase (4HTHRK), EC 2.7.1
   4-Hydroxy-L-threonine + ATP -> ADP + H+ + O-Phospho-4-hydroxy-L-threonine  (cytosol)

74. 4-Hydroxy-L-threonine synthase (4HTHRS), EC 4.2.3.1
   H2O + O-Phospho-4-hydroxy-L-threonine -> 4-Hydroxy-L-threonine + Phosphate  (cytosol)
   Genes: WP_016185551.1

75. Coproporphyrinogen oxidase (O2 required) (CPPPGO), EC 1.3.3.3
   Coproporphyrinogen III + 2 H+ + O2 -> 2 CO2 + 2 H2O + Protoporphyrinogen IX  (cytosol)
   Genes: WP_016185641.1

76. Protoporphyrinogen oxidase (aerobic) (PPPGO), EC 1.3.3.4
   1.5 O2 + Protoporphyrinogen IX -> 3 H2O + Protoporphyrin  (cytosol)
   Genes: WP_016185178.1 or WP_016185606.1

77. Protoporphyrinogen oxidase (anaerobic) (PPPGO3), EC 1.3.3.4
   3 Fumarate + Protoporphyrinogen IX -> Protoporphyrin + 3 Succinate  (cytosol)
   Genes: WP_016185606.1

78. Glutamate-1-semialdehyde aminotransferase (G1SAT), EC 5.4.3.8
   L-Glutamate 1-semialdehyde <-> 5-Amino-4-oxopentanoate  (cytosol)

79. Porphobilinogen synthase (PPBNGS), EC 4.2.1.24
   2 5-Amino-4-oxopentanoate -> H+ + 2 H2O + Porphobilinogen  (cytosol)

80. Hydroxymethylbilane synthase (HMBS), EC 4.3.1.8
   H2O + 4 Porphobilinogen -> Hydroxymethylbilane + 4 Ammonium  (cytosol)
   Genes: WP_016185608.1

81. Uroporphyrinogen-III synthase (UPP3S), EC 4.2.1.75
   Hydroxymethylbilane -> H2O + Uroporphyrinogen III  (cytosol)

82. Uroporphyrinogen decarboxylase (uroporphyrinogen III) (UPPDC1), EC 4.1.1.37
   4 H+ + Uroporphyrinogen III -> 4 CO2 + Coproporphyrinogen III  (cytosol)
   Genes: WP_016185605.1

83. Glutamyl-tRNA reductase (GLUTRR), EC 1.2.1.70
   L-Glutamyl-tRNA(Glu) + H+ + NADPH -> L-Glutamate 1-semialdehyde + NADP+ + TRNA (Glu)  (cytosol)

84. Glutamyl-tRNA synthetase (GLUTRS), EC 6.1.1.24
   ATP + L-Glutamate + TRNA (Glu) -> AMP + L-Glutamyl-tRNA(Glu) + Diphosphate  (cytosol)
   Genes: WP_016186222.1

85. Pyridoxine 5-phosphate phosphatase (PDXPP), EC 3.1.3.74
   H2O + Pyridoxine 5'-phosphate -> Phosphate + Pyridoxine  (cytosol)
   Genes: WP_016185941.1 or WP_016186503.1

86. Pyridoxine kinase (PYDXNK), EC 2.7.1.35
   ATP + Pyridoxine -> ADP + H+ + Pyridoxine 5'-phosphate  (cytosol)

Genes: WP_016185808.1, WP_016185551.1, WP_016184920.1, WP_016185147.1, WP_016185759.1, WP_016185176.1, WP_016185432.1, WP_016185433.1, WP_016185435.1, WP_016185641.1, WP_016185434.1, WP_016185328.1, WP_016186098.1, WP_016185921.1, WP_016184585.1, WP_016185255.1, WP_016186612.1, WP_016185510.1, WP_016185095.1, WP_016186049.1, WP_016184988.1, WP_016185647.1, WP_016185159.1, WP_016186165.1, WP_016186472.1, WP_016185950.1, WP_016186222.1, WP_016186406.1, WP_016186141.1, WP_016186308.1, WP_016184678.1, WP_016184948.1, WP_016185608.1, WP_016185094.1, WP_016185906.1, WP_016186503.1, WP_016184871.1, WP_016184916.1, WP_016185926.1, WP_016186059.1, WP_016185132.1, WP_016185599.1, WP_016184677.1, WP_016185884.1, WP_016185669.1, WP_016185590.1, WP_016186065.1, WP_016186061.1, WP_016184627.1, WP_016185941.1, WP_016186004.1, WP_016186026.1, WP_016185869.1, WP_016185870.1, WP_016185178.1, WP_016185606.1, WP_016185405.1, WP_016184527.1, WP_016184779.1, WP_016185222.1, WP_016186048.1, WP_016186060.1, WP_016186056.1, WP_016185093.1, WP_016185605.1